# External stimuli response > symbiont > symbiosis signalling pathway > NSP1-NSP2 nodulation initiation complex > component NSP1

Organism: Helianthus annuus
Source: MapMan bin assignment (PLAZA 5.0)

Genes assigned to this bin (5):
HanXRQChr09g0276941, HanXRQChr10g0312611, HanXRQChr12g0360291, HanXRQChr12g0360321, HanXRQChr12g0360341

Identifier: 26.10.1.6.1
Parent bin: External stimuli response > symbiont > symbiosis signalling pathway > NSP1-NSP2 nodulation initiation complex
